# Nutrient uptake > nitrogen assimilation > glutamate deamination > glutamate dehydrogenase *(GDH)

Organism: Solanum tuberosum
Source: MapMan bin assignment (Mercator4 v7, UniTato)

Genes assigned to this bin (6):
Soltu.DM.01G026170, Soltu.DM.03G013950, Soltu.DM.05G022130, Soltu.DM.06G012240, Soltu.DM.10G029540, Sotub03g027660

Identifier: 25.1.5.1
Parent bin: Nutrient uptake > nitrogen assimilation > glutamate deamination
